Organism: Coffea canephora
Source: MapMan bin assignment (PLAZA 5.0)

Genes assigned to this bin (1):
- Cc04_g15020

MapMan bin: RNA processing > pre-mRNA splicing > spliceosome assembly and disassembly > RNA helicase activities > RNA helicase (Prp2)
Identifier: 16.2.7.1.5
Parent bin: RNA processing > pre-mRNA splicing > spliceosome assembly and disassembly > RNA helicase activities
